# ECM-receptor interaction - Hippoglossus stenolepis (Pacific halibut)
KEGG pathway hsp04512
Organism: Hippoglossus stenolepis (Pacific halibut) (Eukaryotes > Animals > Fishes > other Teleostei)
Derived from the reference map by orthology, which does not show that the pathway is active here.
Class: Environmental Information Processing > Signaling molecules and interaction

Interactions and regulation (reference wiring, genes placed by orthology):
  Key: -> activation, -| inhibition, => induced expression, =| repressed expression, --- binding, -+- dissociation, ..> indirect effect, -/- lost interaction, ... state change.
  col1a1b group (col1a1b, col1a1a, col1a2, col2a1b, col2a1a, col4a6, col4a5, col4a4, col4a2, col4a1, col6a4a, col6a1, col6a2, col9a1a, col9a3, col9a1b, col9a2, 118106630 [COL4A], 118117558 [COL4A], 118117572 [COL4A], 118119603 [COL6A], 118119821 [COL6A], 118124360 [COL9A]) -> the complex of itgb1a/118117896 [ITGB1] + itga1
  lamc1 group (lamc1, lama1, lama2, lama5, lama4, lamb2l, lamb2, lamb4, lamc2, lamc3, 118102000 [LAMB1], 118117187 [LAMA3_5], 118105406 [LAMB3]) -> the complex of itgb1a/118117896 [ITGB1] + itga1
  col1a1b group -> the complex of itga2.2 + itgb1a/118117896 [ITGB1]
  lamc1 group -> the complex of itga2.2 + itgb1a/118117896 [ITGB1]
  fn1b/fn1a -> the complex of itga8 + itgb1a/118117896 [ITGB1]
  vtna/vtnb -> the complex of itga8 + itgb1a/118117896 [ITGB1]
  tnxba group (tnxba, tncb, tnn, tnr, tnca, 118124397 [TN]) -> the complex of itga8 + itgb1a/118117896 [ITGB1]
  the complex of npnta/118102894 [NPNT] + frem1a group (frem1a, frem2b, frem1b, frem2a) + fras1 -> the complex of itga8 + itgb1a/118117896 [ITGB1]
  vtna/vtnb -> the complex of itgav + itgb3a/118100614 [ITGB3]
  fn1b/fn1a -> the complex of itgav + itgb3a/118100614 [ITGB3]
  vwf -> the complex of itgav + itgb3a/118100614 [ITGB3]
  col1a1b group -> cd44b
  cd44b is linked to Hyaluronic acid via Hyaluronic acid
  fn1b/fn1a -> cd44b
  lamc1 group -> cd44b
  col1a1b group -> sdc4
  fn1b/fn1a -> sdc4
  chad -> the complex of itga2.2 + itgb1a/118117896 [ITGB1]
  lamc1 group -> the complex of itga3b/118123769 [ITGA3] + itgb1a/118117896 [ITGB1]
  reln -> the complex of itga3b/118123769 [ITGA3] + itgb1a/118117896 [ITGB1]
  thbs1b group (thbs1b, thbs3a, thbs4a, thbs2a, thbs4b, 118116277 [THBS1], 118100262 [THBS2S], 118120660 [THBS2S]) -> the complex of itga3b/118123769 [ITGA3] + itgb1a/118117896 [ITGB1]
  col1a1b group -> the complex of itga3b/118123769 [ITGA3] + itgb1a/118117896 [ITGB1]
  tnxba group -> the complex of itga9 + itgb1a/118117896 [ITGB1]
  col1a1b group -> the complex of itga9 + itgb1a/118117896 [ITGB1]
  lamc1 group -> the complex of itga9 + itgb1a/118117896 [ITGB1]
  tnxba group -> the complex of itgav + itgb3a/118100614 [ITGB3]
  thbs1b group -> the complex of itgav + itgb3a/118100614 [ITGB3]
  vtna/vtnb -> itgb3a/118100614 [ITGB3]
  fn1b/fn1a -> itgb3a/118100614 [ITGB3]
  vwf -> itgb3a/118100614 [ITGB3]
  thbs1b group -> itgb3a/118100614 [ITGB3]
  thbs1b group -> sdc4
  tnxba group -> sdc4
  lamc1 group -> sv2ba group (sv2ba, sv2, sv2a, sv2ca, 118109054 [SV2], 118124801 [SV2], 118125374 [SV2])
  fn1b/fn1a -> the complex of itga3b/118123769 [ITGA3] + itgb1a/118117896 [ITGB1]
  fn1b/fn1a -> the complex of itga4 + itgb1a/118117896 [ITGB1]
  col1a1b group -> the complex of itga10 + itgb1a/118117896 [ITGB1]
  col1a1b group -> the complex of itga11b/itga11a + itgb1a/118117896 [ITGB1]
  fn1b/fn1a -> the complex of itgav + itgb1a/118117896 [ITGB1]
  vtna/vtnb -> the complex of itgav + itgb5
  fn1b/fn1a -> the complex of itgb6 + itgav
  thbs1b group -> cd36
  vwf -> the complex of gp9 + gp1bb + 118102948 [GP1BA] + 118121115 [GP5]
  fn1b/fn1a -> the complex of itga5/118104946 [ITGA5] + itgb1a/118117896 [ITGB1]
  lamc1 group -> the complex of itga6b/itga6a/118112717 [ITGA6] + itgb1a/118117896 [ITGB1]
  vtna/vtnb -> the complex of itgav + itgb1a/118117896 [ITGB1]
  tnxba group -> the complex of itgb6 + itgav
  col1a1b group -> the complex of itgb8 + itgav
  fn1b/fn1a -> the complex of itgb8 + itgav
  lamc1 group -> the complex of itgb8 + itgav
  lamc1 group -> dag1/118111429 [DAG1]
  agrn -> dag1/118111429 [DAG1]
  hspg2 -> dag1/118111429 [DAG1]
  lamc1 group -> the complex of itga7 + itgb1a/118117896 [ITGB1]
  fn1b/fn1a -> itga4
  vtna/vtnb -> the complex of itgb8 + itgav
  lamc1 group -> the complex of itgb4 + itga6b/itga6a/118112717 [ITGA6]
  hmmr is linked to Hyaluronic acid via Hyaluronic acid

Genes:
  vwf (118109952): von Willebrand factor [K03900]
  118100262: thrombospondin 2/3/4/5 [K04659]
  thbs3a (118113910): thrombospondin 2/3/4/5 [K04659]
  thbs4a (118114817): thrombospondin 2/3/4/5 [K04659]
  thbs2a (118118804): thrombospondin 2/3/4/5 [K04659]
  118120660: thrombospondin 2/3/4/5 [K04659]
  thbs4b (118125533): thrombospondin 2/3/4/5 [K04659]
  lamc1 (118117225): laminin, gamma 1 [K05635]
  118102000: LOW QUALITY PROTEIN: laminin subunit beta-1 [K05636]
  lama1 (118098930): laminin, alpha 1/2 [K05637]
  lama2 (118099294): laminin, alpha 1/2 [K05637]
  fn1b (118104612): fibronectin 1 [K05717]
  fn1a (118120537): fibronectin 1 [K05717]
  itgb1a (118098823): integrin beta 1 [K05719]
  118117896: integrin beta 1 [K05719]
  col1a1b (118100704): collagen type I alpha [K06236]
  col1a1a (118122763): collagen type I alpha [K06236]
  col1a2 (118124348): collagen type I alpha [K06236]
  col4a6 (118102426): collagen type IV alpha [K06237]
  col4a5 (118102572): collagen type IV alpha [K06237]
  col4a4 (118105979): collagen type IV alpha [K06237]
  118106630: collagen type IV alpha [K06237]
  118117558: collagen type IV alpha [K06237]
  118117572: collagen type IV alpha [K06237]
  col4a2 (118120390): collagen type IV alpha [K06237]
  col4a1 (118120391): collagen type IV alpha [K06237]
  col6a4a (118113107): collagen type VI alpha [K06238]
  col6a1 (118117498): collagen type VI alpha [K06238]
  col6a2 (118117614): collagen type VI alpha [K06238]
  118119603: collagen type VI alpha [K06238]
  118119821: collagen type VI alpha [K06238]
  lama5 (118110597): laminin, alpha 3/5 [K06240]
  118117187: laminin, alpha 3/5 [K06240]
  lama4 (118099190): laminin, alpha 4 [K06241]
  lamb2l (118111104): laminin, beta 2 [K06243]
  lamb2 (118111619): laminin, beta 2 [K06243]
  118105406: laminin, beta 3 [K06244]
  lamb4 (118110169): laminin, beta 4 [K06245]
  lamc2 (118117446): laminin, gamma 2 [K06246]
  lamc3 (118098143): laminin, gamma 3 [K06247]
  chad (118100216): chondroadherin [K06248]
  reln (118109982): reelin [K06249; EC 3.4.21.-]
  vtna (118106467): vitronectin [K06251]
  vtnb (118121746): vitronectin [K06251]
  tnxba (118113696): tenascin [K06252]
  tncb (118114608): tenascin [K06252]
  tnn (118117512): tenascin [K06252]
  tnr (118118385): tenascin [K06252]
  118124397: tenascin [K06252]
  tnca (118125352): tenascin [K06252]
  agrn (118110735): agrin [K06254]
  hspg2 (118110680): basement membrane-specific heparan sulfate proteoglycan core protein [K06255]
  cd44b (118109676): CD44 antigen [K06256]
  sv2ba (118104961): synaptic vesicle glycoprotein 2Ba [K06258]
  118109054: synaptic vesicle glycoprotein 2B [K06258]
  sv2 (118109262): synaptic vesicle glycoprotein 2B isoform X1 [K06258]
  sv2a (118114378): synaptic vesicle glycoprotein 2A [K06258]
  sv2ca (118114822): synaptic vesicle glycoprotein 2Ca [K06258]
  118124801: synaptic vesicle glycoprotein 2A [K06258]
  118125374: synaptic vesicle glycoprotein 2C [K06258]
  cd36 (118101381): CD36 antigen [K06259]
  118121115: platelet glycoprotein V [K06260]
  118102948: platelet glycoprotein Ib alpha chain [K06261]
  gp1bb (118114570): platelet glycoprotein Ib beta chain [K06262]
  gp9 (118111458): platelet glycoprotein IX [K06263]
  dag1 (118105142): dystroglycan 1 [K06265]
  118111429: dystroglycan 1 [K06265]
  hmmr (118112764): hyaluronan-mediated motility receptor [K06267]
  itga1 (118125517): integrin alpha 1 [K06480]
  itga2.2 (118114485): integrin alpha 2 [K06481]
  itga3b (118100409): integrin alpha 3 [K06482]
  118123769: integrin alpha 3 [K06482]
  itga4 (118120033): integrin alpha 4 [K06483]
  118104946: integrin alpha 5 [K06484]
  itga5 (118110842): integrin alpha 5 [K06484]
  118112717: integrin alpha 6 [K06485]
  itga6b (118117956): integrin alpha 6 [K06485]
  itga6a (118120251): integrin alpha 6 [K06485]
  itgav (118119933): integrin alpha V [K06487]
  118100614: integrin beta 3 [K06493]
  itgb3a (118123790): integrin beta 3 [K06493]
  itgb4 (118100462): integrin beta 4 [K06525]
  itga7 (118103526): integrin alpha 7 [K06583]
  itga8 (118113467): integrin alpha 8 [K06584]
  itga9 (118119014): integrin alpha 9 [K06585]
  itga10 (118113482): integrin alpha 10 [K06586]
  itga11b (118109318): integrin alpha 11 [K06587]
  itga11a (118110170): integrin alpha 11 [K06587]
  itgb5 (118119781): integrin beta 5 [K06588]
  itgb6 (118105246): integrin beta 6 [K06589]
  itgb8 (118125248): integrin beta 8 [K06591]
  npnta (118100460): nephronectin [K06824]
  118102894: nephronectin [K06824]
  col9a1a (118098466): collagen type IX alpha [K08131]
  col9a3 (118110791): collagen type IX alpha [K08131]
  col9a1b (118119513): collagen type IX alpha [K08131]
  118124360: collagen type IX alpha [K08131]
  col9a2 (118124364): collagen type IX alpha [K08131]
  sdc4 (118104856): syndecan 4 [K16338]
  thbs1b (118099418): thrombospondin 1 [K16857]
  118116277: thrombospondin 1 [K16857]
  col2a1b (118103904): collagen type II alpha [K19719]
  col2a1a (118111625): collagen type II alpha [K19719]
  fras1 (118114452): extracelluar matrix protein FRAS1 [K23379]
  frem1a (118102192): FRAS1-related extracelluar matrix protein 1/2 [K23380]
  frem2b (118106126): FRAS1-related extracelluar matrix protein 1/2 [K23380]
  frem1b (118121233): FRAS1-related extracelluar matrix protein 1/2 [K23380]
  frem2a (118122701): FRAS1-related extracelluar matrix protein 1/2 [K23380]
